Butanoate metabolism in Caballeronia fortuita

Class: Lipid metabolism. Proteins placed by automatic annotation (unreviewed entries).

Member: hydroxybutyrate-dimer hydrolase (EC 3.1.1.22). Genes: AWB77_03073 (A0A158BP80)
  (3R)-hydroxybutanoate dimer + H2O = 2 (R)-3-hydroxybutanoate + H(+) [RHEA:10172]
